A KEGG organism pathway
Organism: Paracoccus aestuarii (Prokaryotes > Bacteria > Alphaproteobacteria > Paracoccus)
Projected from a reference pathway through KEGG orthologs, so not all of it need apply to this organism.

[Interactions and regulation (reference wiring, genes placed by orthology)]
- JHW48_06525 [cheA] activates JHW48_06510 [cheY]/JHW48_06530 [cheY] and JHW48_06540 [cheB]/JHW48_06120 [cheBR] by phosphorylation.
- JHW48_06540 [cheB]/JHW48_06120 [cheBR] activates and inhibits JHW48_06550 [mcp] group (JHW48_06550 [mcp], JHW48_07460 [mcp], JHW48_10375 [mcp], JHW48_17585 [mcp]) by demethylation.
- JHW48_06550 [mcp] group activates the complex of JHW48_06520 [cheW] + JHW48_06525 [cheA].
- JHW48_06510 [cheY]/JHW48_06530 [cheY] acts indirectly on the complex of JHW48_14465 [fliN] + JHW48_07760 [fliM] + JHW48_05625 [fliG].
- The complex of JHW48_14465 [fliN] + JHW48_07760 [fliM] + JHW48_05625 [fliG] acts indirectly on the complex of motA + JHW48_14160 [motB].
- JHW48_06545 [cheD] activates JHW48_06550 [mcp] group.
- JHW48_06515 [cheR]/JHW48_06860 [cheR]/JHW48_06120 [cheBR] activates and inhibits JHW48_06550 [mcp] group by methylation.
- JHW48_14465 [fliN] inhibits JHW48_06510 [cheY]/JHW48_06530 [cheY] by dephosphorylation.
- Maltose activates malE.
- D-Ribose activates JHW48_06155 [rbsB]/JHW48_15630 [rbsB].

[Genes]
- JHW48_06550: methyl-accepting chemotaxis protein [K03406]
- JHW48_07460: globin-coupled sensor protein [K03406]
- JHW48_10375: HAMP domain-containing protein [K03406]
- JHW48_17585: Cache 3/Cache 2 fusion domain-containing protein [K03406]
- malE (JHW48_03360): maltose/maltodextrin ABC transporter substrate-binding protein MalE [K10108]
- JHW48_06155: ABC transporter substrate-binding protein [K10439]
- JHW48_15630: ABC transporter substrate-binding protein [K10439]
- JHW48_06525: chemotaxis protein CheA [K03407; EC 2.7.13.3]
- JHW48_06520: chemotaxis protein CheW [K03408]
- JHW48_06510: response regulator [K03413]
- JHW48_06530: response regulator [K03413]
- JHW48_06540: chemotaxis protein CheB [K03412; EC 3.1.1.61, 3.5.1.44]
- JHW48_06120: PAS domain-containing protein [K13924; EC 2.1.1.80, 3.1.1.61]
- JHW48_06545: chemotaxis protein CheD [K03411; EC 3.5.1.44]
- JHW48_06515: protein-glutamate O-methyltransferase [K00575; EC 2.1.1.80]
- JHW48_06860: protein-glutamate O-methyltransferase CheR [K00575; EC 2.1.1.80]
- JHW48_05625: flagellar motor switch protein FliG [K02410]
- JHW48_07760: hypothetical protein [K02416]
- JHW48_14465: FliM/FliN family flagellar motor switch protein [K02417]
- motA (JHW48_14435): flagellar motor stator protein MotA [K02556]
- JHW48_14160: OmpA family protein [K02557]

The pathway described above: Bacterial chemotaxis - Paracoccus aestuarii
KEGG pathway paex02030
Class: Cellular Processes > Cell motility
